One subsystem of AGORA2 Anaerostipes caccae ERR1203925, a genome-scale metabolic model of Anaerostipes caccae ERR1203925, version 2.01: 5 reactions and 6 genes.

reaction | equation | compartment | EC | gene rule | PMID
N-acetyl-L,L-diaminopimelate deacetylase | H2O + N6-Acetyl-LL-2,6-diaminoheptanedioate <=> LL-2,6-Diaminoheptanedioate + Acetate | cytosol | 3.5.1.47 | ERR1203925.contigs.RAST.CDS.2612 or ERR1203925.contigs.RAST.CDS.1529 or ERR1203925.contigs.RAST.CDS.2613 | -
L,L-diaminopimelate aminotransferase | LL-2,6-Diaminoheptanedioate + 2-Oxoglutarate <=> L-glutamate + H2O + H+ + 2,3,4,5-Tetrahydrodipicolinate | cytosol | 2.6.1.83 | ERR1203925.contigs.RAST.CDS.471 | -
diaminopimelate epimerase | LL-2,6-Diaminoheptanedioate <=> meso-2,6-Diaminoheptanedioate | cytosol | 5.1.1.7 | ERR1203925.contigs.RAST.CDS.2185 | -
diaminopimelate decarboxylase | meso-2,6-Diaminoheptanedioate + H+ => CO2 + L-lysine | cytosol | 4.1.1.20 | ERR1203925.contigs.RAST.CDS.1212 | -
L-2-Amino-6-oxopimelate conversion to 2,3,4,5-Tetrahydrodipicolinate (spontaneous) | L-2-Amino-6-oxopimelate => H2O + H+ + 2,3,4,5-Tetrahydrodipicolinate | cytosol | - | - | -

Subsystem: Lysine metabolism